A KEGG organism pathway
Organism: Mesoplasma tabanidae (Prokaryotes > Bacteria > Mycoplasmatota > Mesoplasma)
Projected from a reference pathway through KEGG orthologs, so not all of it need apply to this organism.

Reaction sequence 1:
1) Acetyl-CoA <=> Acetyl phosphate. Acetyl-CoA + Orthophosphate <=> CoA + Acetyl phosphate (R00230, EC 2.3.1.8). Catalysed by phosphate acetyltransferase: eutD (MTABA_v1c00410).
2) Acetyl phosphate <=> Acetate. ATP + Acetate <=> ADP + Acetyl phosphate (R00315, EC 2.7.2.1). Catalysed by acetate kinase: ackA (MTABA_v1c00420).

Name of this pathway: Taurine and hypotaurine metabolism - Mesoplasma tabanidae
KEGG pathway mtab00430
Class: Metabolism > Metabolism of other amino acids

Modules complete in this genome:
- Phosphate acetyltransferase-acetate kinase pathway, acetyl-CoA => acetate (M00579)
